# A6KL04
Organism: Rattus norvegicus (translated from human by orthology)
Evidence: text mining, prediction, high-throughput screens or automatic expansion of pathway diagrams; not curated as such by hand
Identifier: A6KL04

Text-mined or predicted regulation:
Transcription factors without a cited paper, each regulates transcription of A6KL04: A0A8I5ZMQ8, A6IHU9, Egr1, Esr1, Fos, Foxa1, Gata2, Gata3, Hnf4a, Mitf, Prdm14, Tfap2c [PAZAR, DoRothEA confidence D]; E2f2 [RegNetwork, TRED, DoRothEA confidence D]